Cell cycle organisation > mitosis and meiosis > chromosome segregation > kinetochore proteins > NDC80 outer kinetochore complex
Petunia axillaris, MapMan bin assignment (PLAZA 5.0)

Identifier: 13.3.2.3.2
Parent bin: Cell cycle organisation > mitosis and meiosis > chromosome segregation > kinetochore proteins
Child terms with annotated genes: Cell cycle organisation > mitosis and meiosis > chromosome segregation > kinetochore proteins > NDC80 outer kinetochore complex > component NDC80 (1); Cell cycle organisation > mitosis and meiosis > chromosome segregation > kinetochore proteins > NDC80 outer kinetochore complex > component NUF2 (2); Cell cycle organisation > mitosis and meiosis > chromosome segregation > kinetochore proteins > NDC80 outer kinetochore complex > component SPC25 (1); Cell cycle organisation > mitosis and meiosis > chromosome segregation > kinetochore proteins > NDC80 outer kinetochore complex > component MUN/SPC24 (1)

Cell cycle organisation > mitosis and meiosis > chromosome segregation > kinetochore proteins > NDC80 outer kinetochore complex > component NDC80 (1):
Peaxi162Scf00011g01125

Cell cycle organisation > mitosis and meiosis > chromosome segregation > kinetochore proteins > NDC80 outer kinetochore complex > component NUF2 (2):
Peaxi162Scf00152g01529, Peaxi162Scf00152g01427

Cell cycle organisation > mitosis and meiosis > chromosome segregation > kinetochore proteins > NDC80 outer kinetochore complex > component SPC25 (1):
Peaxi162Scf00089g01634

Cell cycle organisation > mitosis and meiosis > chromosome segregation > kinetochore proteins > NDC80 outer kinetochore complex > component MUN/SPC24 (1):
Peaxi162Scf00522g00315
